Organism: Pandoraea thiooxydans. Proteins placed by automatic annotation (unreviewed entries).

Sub-pathway: N(2)-acetyl-L-ornithine from L-glutamate
Step 1 of 4: amino-acid N-acetyltransferase (EC 2.3.1.1). Genes: argA (ABW99_08860, A0A0G3EWU4)
  L-glutamate + acetyl-CoA = N-acetyl-L-glutamate + CoA + H(+) [RHEA:24292]
Step 1 of 4: amino-acid N-acetyltransferase (EC 2.3.1.1); glutamate N-acetyltransferase (EC 2.3.1.35). Genes: argJ (ABW99_18930, A0A0G3EVE3)
  L-glutamate + acetyl-CoA = N-acetyl-L-glutamate + CoA + H(+) [RHEA:24292]
  N(2)-acetyl-L-ornithine + L-glutamate = N-acetyl-L-glutamate + L-ornithine [RHEA:15349]
Step 2 of 4: acetylglutamate kinase (EC 2.7.2.8). Genes: argB (ABW99_16190, A0A0G3F0V2)
  N-acetyl-L-glutamate + ATP = N-acetyl-L-glutamyl 5-phosphate + ADP [RHEA:14629]
Step 3 of 4: N-acetyl-gamma-glutamyl-phosphate reductase (EC 1.2.1.38). Genes: argC (ABW99_05155, A0A0G3EKX0), argC (ABW99_05610, A0A0G3ELD0)
  N-acetyl-L-glutamate 5-semialdehyde + phosphate + NADP(+) = N-acetyl-L-glutamyl 5-phosphate + NADPH + H(+) [RHEA:21588]
Step 4 of 4: acetylornithine transaminase (EC 2.6.1.11). Genes: argD (ABW99_19785, A0A0G3EXJ1)
  N(2)-acetyl-L-ornithine + 2-oxoglutarate = N-acetyl-L-glutamate 5-semialdehyde + L-glutamate [RHEA:18049]

Sub-pathway: carbamoyl phosphate from bicarbonate
Step 1 of 1: carbamoyl-phosphate synthase (glutamine-hydrolyzing) (EC 6.3.5.5). Genes: carA (ABW99_11365, A0A0G3ERR8)
  hydrogencarbonate + L-glutamine + 2 ATP + H2O = carbamoyl phosphate + L-glutamate + 2 ADP + phosphate + 2 H(+) [RHEA:18633]
  L-glutamine + H2O = L-glutamate + NH4(+) [RHEA:15889]
Step 1 of 1: carbamoyl-phosphate synthase (glutamine-hydrolyzing) (EC 6.3.5.5); carbamoyl-phosphate synthase (ammonia) (EC 6.3.4.16). Genes: carB (ABW99_11355, A0A0G3ETP0)
  hydrogencarbonate + L-glutamine + 2 ATP + H2O = carbamoyl phosphate + L-glutamate + 2 ADP + phosphate + 2 H(+) [RHEA:18633]
  hydrogencarbonate + NH4(+) + 2 ATP = carbamoyl phosphate + 2 ADP + phosphate + 2 H(+) [RHEA:18029]

Sub-pathway: L-arginine from L-ornithine and carbamoyl phosphate
Step 1 of 3: ornithine carbamoyltransferase (EC 2.1.3.3). Genes: ABW99_04140 (A0A0G3EQF1), ABW99_19550 (A0A0G3EXF2)
  carbamoyl phosphate + L-ornithine = L-citrulline + phosphate + H(+) [RHEA:19513]
Step 2 of 3: argininosuccinate synthase (EC 6.3.4.5). Genes: argG (ABW99_19545, A0A0G3EZC1)
  L-citrulline + L-aspartate + ATP = 2-(N(omega)-L-arginino)succinate + AMP + diphosphate + H(+) [RHEA:10932]
Step 3 of 3: argininosuccinate lyase (EC 4.3.2.1). Genes: argH (ABW99_01970, A0A0G3EJG6)
  2-(N(omega)-L-arginino)succinate = fumarate + L-arginine [RHEA:24020]

Pathway: L-arginine biosynthesis (amino-acid biosynthesis) in Pandoraea thiooxydans.
